A KEGG organism pathway
Organism: Campylobacter avium (Prokaryotes > Bacteria > Campylobacterota > Campylobacter)
Projected from a reference pathway through KEGG orthologs, so not all of it need apply to this organism.

Reactions:
- Selenate => Adenylyl selenate. ATP + Selenate <=> Diphosphate + Adenylyl selenate (R04929, EC 2.7.7.4). Catalysed by sulfate adenylyltransferase subunit 1: cysN (CAV_1484); sulfate adenylyltransferase subunit 2: cysD (CAV_1485); sulfate adenylyltransferase: sat (CAV_0238).
- L-Selenocystathionine => Selenohomocysteine. L-Selenocystathionine + H2O <=> Selenohomocysteine + Ammonia + Pyruvate (R04941, EC 4.4.1.13). Catalysed by cysteine-S-conjugate beta-lyase: metC (CAV_1057); cysteine-S-conjugate beta-lyase: CAV_1286.
- Selenohomocysteine => L-Selenomethionine. Selenohomocysteine + 5-Methyltetrahydropteroyltri-L-glutamate <=> L-Selenomethionine + Tetrahydropteroyltri-L-glutamate (R09365, EC 2.1.1.14). Catalysed by 5-methyltetrahydropteroyltriglutamate--homocysteine methyltransferase: metE (CAV_1083).
- L-Selenomethionine => Selenomethionyl-tRNA(Met). ATP + L-Selenomethionine + tRNA(Met) <=> AMP + Diphosphate + Selenomethionyl-tRNA(Met) (R04773, EC 6.1.1.10). Catalysed by methionyl-tRNA synthetase: metS (CAV_0489).
- Selenite => Hydrogen selenide. Hydrogen selenide + 3 NADP+ + 3 H2O <=> Selenite + 3 NADPH + 5 H+ (R03596, EC 1.8.1.9). Catalysed by thioredoxin reductase (NADPH): CAV_0436, trxB (CAV_1555).
- Methylselenic acid => Methaneselenol. 2 NADPH + 2 H+ + Methylselenic acid <=> 2 NADP+ + 2 H2O + Methaneselenol (R09372, EC 1.8.1.9). Catalysed by thioredoxin reductase (NADPH): CAV_0436, trxB.

This pathway is Selenocompound metabolism - Campylobacter avium.
KEGG pathway cavi00450
Class: Metabolism > Metabolism of other amino acids
